# RNA biosynthesis

Organism: Chondrus crispus
Source: MapMan bin assignment (Mercator4 X4, Ensembl Plants 39)

RNA biosynthesis > DNA-dependent RNA polymerase (Pol) complexes (15):
CHC_T00010106001, CHC_T00003644001, CHC_T00000759001, CHC_T00008183001, CHC_T00005844001, CHC_T00003489001, CHC_T00008967001, CHC_T00009547001, CHC_T00010010001, CHC_T00003331001, CHC_T00002934001, CHC_T00009400001, CHC_T00004238001, CHC_T00006285001, CHC_T00006864001

RNA biosynthesis > RNA polymerase I-dependent transcription (1):
- CHC_T00006604001 (hypothetical protein)

RNA biosynthesis > RNA polymerase II-dependent transcription (39):
CHC_T00000104001, CHC_T00001324001, CHC_T00001333001, CHC_T00001386001, CHC_T00001456001, CHC_T00001634001, CHC_T00001677001, CHC_T00001931001, CHC_T00002195001, CHC_T00002345001, CHC_T00003258001, CHC_T00003332001, CHC_T00003412001, CHC_T00003648001, CHC_T00004087001, CHC_T00004177001, CHC_T00004761001, CHC_T00005127001, CHC_T00005348001, CHC_T00005358001, CHC_T00005539001, CHC_T00005828001, CHC_T00006023001, CHC_T00006317001, CHC_T00006330001,
CHC_T00006438001, CHC_T00006885001, CHC_T00007214001, CHC_T00007877001, CHC_T00008009001, CHC_T00008163001, CHC_T00008450001, CHC_T00008528001, CHC_T00008618001, CHC_T00008701001, CHC_T00008742001, CHC_T00009270001, CHC_T00009566001, CHC_T00010216001

RNA biosynthesis > RNA polymerase III-dependent transcription (7):
- CHC_T00000339001 (hypothetical protein)
- CHC_T00003447001 (hypothetical protein)
- CHC_T00003816001 (hypothetical protein)
- CHC_T00004684001 (hypothetical protein)
- CHC_T00006844001 (hypothetical protein)
- CHC_T00008163001 (hypothetical protein)
- CHC_T00008191001 (hypothetical protein)

RNA biosynthesis > siRNA biogenesis (1):
- CHC_T00003182001 (hypothetical protein)

RNA biosynthesis > rRNA biogenesis (4):
- CHC_T00003135001 (hypothetical protein)
- CHC_T00005012001 (hypothetical protein)
- CHC_T00000579001 (hypothetical protein)
- CHC_T00010264001 (DEAD (Asp-Glu-Ala-Asp) box polypeptide)

RNA biosynthesis > transcriptional activation (52):
- CHC_T00008009001 (hypothetical protein)
- CHC_T00005080001 (hypothetical protein)
- CHC_T00005507001 (hypothetical protein)
- CHC_T00005164001 (hypothetical protein)
- CHC_T00010229001 (SANT domain containing gene)
- CHC_T00001463001 (hypothetical protein)
- CHC_T00005056001 (hypothetical protein)
- CHC_T00006861001 (hypothetical protein)
- CHC_T00007446001 (hypothetical protein)
- CHC_T00005183001 (hypothetical protein)
- CHC_T00007191001 (hypothetical protein)
- CHC_T00000690001 (hypothetical protein)
- CHC_T00004865001 (hypothetical protein)
- CHC_T00006059001 (hypothetical protein)
- CHC_T00000014001 (hypothetical protein)
- CHC_T00008204001 (hypothetical protein)
- CHC_T00000320001 (hypothetical protein)
- CHC_T00009167001 (Myb-like DNA-binding protein)
- CHC_T00006883001 (hypothetical protein)
- CHC_T00007516001 (hypothetical protein)
- CHC_T00008039001 (hypothetical protein)
- CHC_T00004287001 (hypothetical protein)
- CHC_T00006586001 (hypothetical protein)
- CHC_T00006080001 (hypothetical protein)
- CHC_T00004528001 (hypothetical protein)
- CHC_T00006877001 (hypothetical protein)
- CHC_T00000149001 (hypothetical protein)
- CHC_T00006489001 (hypothetical protein)
- CHC_T00001906001 (hypothetical protein)
- CHC_T00003626001 (hypothetical protein)
- CHC_T00005752001 (hypothetical protein)
- CHC_T00004626001 (hypothetical protein)
- CHC_T00004019001 (hypothetical protein)
- CHC_T00006040001 (hypothetical protein)
- CHC_T00007971001 (hypothetical protein)
- CHC_T00007939001 (hypothetical protein)
- CHC_T00004893001 (hypothetical protein)
- CHC_T00001055001 (hypothetical protein)
- CHC_T00006078001 (hypothetical protein)
- CHC_T00001660001 (hypothetical protein)
- CHC_T00008608001 (MYB-related protein)
- CHC_T00004835001 (hypothetical protein)
- CHC_T00002252001 (hypothetical protein)
- CHC_T00000009001 (hypothetical protein)
- CHC_T00006844001 (hypothetical protein)
- CHC_T00010102001 (Heat Shock Transcription Factor, HSF)
- CHC_T00007964001 (hypothetical protein)
- CHC_T00004159001 (hypothetical protein)
- CHC_T00006666001 (hypothetical protein)
- CHC_T00007941001 (hypothetical protein)
- CHC_T00002039001 (hypothetical protein)
- CHC_T00007649001 (hypothetical protein)

RNA biosynthesis > organelle machineries (12):
CHC_T00000161001, CHC_T00000401001, CHC_T00001864001, CHC_T00004323001, CHC_T00004339001, CHC_T00005988001, CHC_T00007368001, CHC_T00007629001, rpoA, rpoB, rpoC1, rpoC2

Identifier: 15
Child terms with annotated genes: RNA biosynthesis > DNA-dependent RNA polymerase (Pol) complexes (15); RNA biosynthesis > RNA polymerase I-dependent transcription (1); RNA biosynthesis > RNA polymerase II-dependent transcription (39); RNA biosynthesis > RNA polymerase III-dependent transcription (7); RNA biosynthesis > siRNA biogenesis (1); RNA biosynthesis > rRNA biogenesis (4); RNA biosynthesis > transcriptional activation (52); RNA biosynthesis > organelle machineries (12)
